2-deoxy-D-ribose 1-phosphate degradation in Salimicrobium halophilum

Class: Carbohydrate degradation. Proteins placed by automatic annotation (unreviewed entries).

Sub-pathway: D-glyceraldehyde 3-phosphate and acetaldehyde from 2-deoxy-alpha-D-ribose 1-phosphate
Step 2 of 2: deoxyribose-phosphate aldolase (EC 4.1.2.4). Genes: deoC (SAMN04490247_0122, A0A1G8PPM9)
  2-deoxy-D-ribose 5-phosphate = D-glyceraldehyde 3-phosphate + acetaldehyde [RHEA:12821]
